Organism: Nonomuraea deserti. Proteins placed by automatic annotation (unreviewed entries).

Sub-pathway: 2-amino-4-hydroxy-6-hydroxymethyl-7,8-dihydropteridine diphosphate from 7,8-dihydroneopterin triphosphate
Step 3 of 4: dihydroneopterin aldolase (EC 4.1.2.25). Genes: folB (E1292_25675, A0A4R4VDE4)
  7,8-dihydroneopterin = 6-hydroxymethyl-7,8-dihydropterin + glycolaldehyde [RHEA:10540]
Step 4 of 4: 2-amino-4-hydroxy-6-hydroxymethyldihydropteridine diphosphokinase (EC 2.7.6.3). Genes: folK (E1292_25670, A0A4V2Y9X9)
  6-hydroxymethyl-7,8-dihydropterin + ATP = (7,8-dihydropterin-6-yl)methyl diphosphate + AMP + H(+) [RHEA:11412]

Pathway: tetrahydrofolate biosynthesis (cofactor biosynthesis) in Nonomuraea deserti.
